L-threonine biosynthesis

Organism: Ruegeria pomeroyi DSS-3
Source: RPOM246200Cyc 24.0 (computationally predicted pathway/genome database)

Steps:
1. L-homoserine + ATP => H+ + O-phospho-L-homoserine + ADP (EC 2.7.1.39; HOMOSERKIN-RXN)
   enzyme: homoserine kinase, encoded by SPO_RS21630
2. O-phospho-L-homoserine + H2O => phosphate + L-threonine (EC 4.2.3.1; THRESYN-RXN)
   enzyme: threonine synthase, encoded by SPO_RS15560

Genes (2): SPO_RS21630, SPO_RS15560

Identifier: HOMOSER-THRESYN-PWY
Pathway class: L-threonine Biosynthesis
Part of: superpathway of L-isoleucine biosynthesis I; superpathway of L-threonine biosynthesis
Linked pathways: L-threonine -> L-isoleucine biosynthesis I (from threonine); L-homoserine -> L-homoserine biosynthesis
Evidence: computational
